Target: PDE8A
Organism: Homo sapiens
Evidence: text mining, prediction, high-throughput screens or automatic expansion of pathway diagrams; not curated as such by hand
Identifier: O60658
Protein name: High affinity cAMP-specific and IBMX-insensitive 3',5'-cyclic phosphodiesterase 8A

Text-mined or predicted regulation:
Transcription factors without a cited paper, each regulates transcription of PDE8A: AHR, ARID2, BCL11A, CEBPD, CREB1, CREM, ELF1, ERG, ETV1, GABPA, GFI1B, HES1, HIF1A, HMGN3, HNF4G, JUN, JUNB, JUND, MXI1, MYC, NCOA2, NR2F2, NR3C1, PAX5, POU2F1, POU4F2, RELA, RFX5, SPIB, SRF, STAT3, TBX21, TFAP2A, TFAP4, TGIF2, THAP1, ZEB2, ZNF143 [ReMap, DoRothEA confidence D]; CEBPA, CTCF, ESR1, FOS, FOXA1, FOXP1, GATA2, GATA3, STAT1, TFAP2C [PAZAR, DoRothEA confidence D]; E2F4 [JASPAR, PAZAR, DoRothEA confidence C]; EGR1, HNF4A, MITF, SPI1 [PAZAR, ReMap, DoRothEA confidence B]; ETS1 [ARACNe-GTEx, PAZAR, DoRothEA confidence D]; HMBOX1 [ARACNe-GTEx, JASPAR, ReMap, DoRothEA confidence B]; USF1 [ARACNe-GTEx, ReMap, DoRothEA confidence C]